Pyridoxal 5'-phosphate salvage in Venturia nashicola

Class: Cofactor metabolism. Proteins placed by automatic annotation (unreviewed entries).

Sub-pathway: pyridoxal 5'-phosphate from pyridoxine 5'-phosphate
Step 1 of 1: pyridoxal 5'-phosphate synthase (EC 1.4.3.5). Genes: E6O75_ATG00351 (A0A4Z1PNI3)
  pyridoxine 5'-phosphate + O2 = pyridoxal 5'-phosphate + H2O2 [RHEA:15149]
  pyridoxamine 5'-phosphate + O2 + H2O = pyridoxal 5'-phosphate + H2O2 + NH4(+) [RHEA:15817]
